One subsystem of EMBL GEMs Promicromonospora sukumoe 327MFSha3 1, a genome-scale metabolic model of Promicromonospora sukumoe 327MFSha3 1: 5 reactions and 2 genes.
The model file names no subsystems; reactions are grouped by the subsystem or pathway that their identifiers have in BiGG, VMH, KEGG or MetaCyc, so a group may be only a fragment of its pathway.

reaction | equation | compartment | EC | gene rule | PMID
3-hydroxyacyl-CoA dehydratase (3-hydroxyisobutyryl-CoA) (mitochondria) | H2O + 2-Methylprop-2-enoyl-CoA => (S)-3-Hydroxyisobutyryl-CoA | cytosol | 4.2.1.17 | - | -
2 Methylprop 2 enoyl CoA  2 Methylbut 2 enoyl CoA | H2O + Trans-2-Methylbut-2-enoyl-CoA <=> (S)-3-Hydroxy-2-methylbutyryl-CoA | cytosol | 4.2.1.17 | - | -
3 hydroxyacyl CoA dehydrogenase  2 Methylacetoacetyl CoA | NAD+ + (S)-3-Hydroxy-2-methylbutyryl-CoA <=> H+ + NADH + 2-Methyl-3-acetoacetyl-CoA | cytosol | 1.1.1.35 | - | -
2-Methylacetyl-CoA thiolase | CoA + 2-Methyl-3-acetoacetyl-CoA => Acetyl-CoA + Propanoyl-CoA | cytosol | 2.3.1.9 | WP_020012990.1 or WP_020013066.1 | -
2-oxoisovalerate dehydrogenase (acylating; 3-methyl-2-oxopentanoate) | (S)-3-Methyl-2-oxopentanoate + CoA + NAD+ => CO2 + NADH + 2-Methylbutanoyl-CoA | cytosol | 1.2.1.25 | - | -

Subsystem: Valine, leucine and isoleucine degradation